A KEGG organism pathway
Organism: Cronobacter condimenti (Prokaryotes > Bacteria > Enterobacteria > Cronobacter)
Derived from the reference map by orthology, which does not show that the pathway is active here.

Reactions:
* Benzoyl phosphate => Benzoate. Benzoyl phosphate + H2O <=> Benzoate + Orthophosphate (R01421, EC 3.6.1.7). Catalysed by acylphosphatase: AFK62_07265.
* Phenol => 4-Hydroxybenzoate. 4-Hydroxybenzoate <=> Phenol + CO2 (R01238, EC 4.1.1.61). Catalysed by vanillate/4-hydroxybenzoate decarboxylase subunit C: AFK62_15605.

Name of this pathway: Aminobenzoate degradation - Cronobacter condimenti
KEGG pathway ccon00627
Class: Metabolism > Xenobiotics biodegradation and metabolism
